Cytoskeleton organisation > actin and tubulin folding > Prefoldin co-chaperone complex > component PFD2
Glycine max, MapMan bin assignment (PLAZA 5.0)

Identifier: 20.3.2.2
Parent bin: Cytoskeleton organisation > actin and tubulin folding > Prefoldin co-chaperone complex

Genes assigned to this bin (3):
- LOC100786369 (putative prefoldin subunit 2)
- LOC100812005 (probable prefoldin subunit 2-like)
- LOC100818633 (probable prefoldin subunit 2)
